Sphingolipid metabolism in Trichinella britovi

Class: Lipid metabolism. Proteins placed by automatic annotation (unreviewed entries).

Member. Genes: UGCG (T03_17894, A0A0V1D0J3)
  UDP-alpha-D-xylose + an N-acylsphing-4-enine = a beta-D-xylosyl-(1<->1')-N-acylsphing-4-enine + UDP + H(+) [RHEA:70243]
  N-(9Z-octadecenoyl)-sphing-4-enine + UDP-alpha-D-xylose = beta-D-xylosyl-(1<->1')-N-(9Z-octadecenoyl)-sphing-4-enine + UDP + H(+) [RHEA:70247]
Other members. Genes: CERS6 (T03_11867, A0A0V1CAG2), lagr-1 (T03_11469, A0A0V1CSK9), UGCG (T03_17894, A0A0V1D0I4)
